# Arginine biosynthesis - Giardia lamblia
KEGG pathway gla00220
Organism: Giardia lamblia (Eukaryotes > Protists > Metamonada > Diplomonads)
Derived from the reference map by orthology, which does not show that the pathway is active here.
Only part of this genome's gene assignments is listed here.
Class: Metabolism > Amino acid metabolism

[Reactions]
2-Oxoglutarate => L-Glutamate. L-Alanine + 2-Oxoglutarate <=> Pyruvate + L-Glutamate (R00258, EC 2.6.1.2). Catalysed by alanine transaminase: GL50803_0012150; glutamate--glyoxylate aminotransferase: GL50803_0016363.
2-Oxoglutarate => L-Glutamate. L-Aspartate + 2-Oxoglutarate <=> Oxaloacetate + L-Glutamate (R00355, EC 2.6.1.1). Catalysed by aspartate aminotransferase, cytoplasmic: GL50803_0091056.
